UMP biosynthesis via de novo pathway in Lactobacillus psittaci DSM 15354

Class: Pyrimidine metabolism. Proteins placed by automatic annotation (unreviewed entries).

Sub-pathway: (S)-dihydroorotate from bicarbonate
Step 1 of 3: carbamoyl-phosphate synthase (glutamine-hydrolyzing) (EC 6.3.5.5); carbamoyl-phosphate synthase (ammonia) (EC 6.3.4.16). Genes: FC23_GL000529 (A0A0R1S7U4)
  hydrogencarbonate + L-glutamine + 2 ATP + H2O = carbamoyl phosphate + L-glutamate + 2 ADP + phosphate + 2 H(+) [RHEA:18633]
  hydrogencarbonate + NH4(+) + 2 ATP = carbamoyl phosphate + 2 ADP + phosphate + 2 H(+) [RHEA:18029]
